EMBL GEMs Nereida ignava CECT 5292: Methylglyoxal Metabolism
Organism: Nereida ignava CECT 5292
5 reactions and 4 genes.
The model file names no subsystems; reactions are grouped by the subsystem or pathway that their identifiers have in BiGG, VMH, KEGG or MetaCyc, so a group may be only a fragment of its pathway.

1. Methylglyoxal synthase (MGSA), EC 4.2.3.3
   Dihydroxyacetone phosphate → Methylglyoxal + Phosphate  (cytosol)
   Genes: none (spontaneous)

2. Aldose reductase (methylglyoxal) (ALR2), EC 1.1.1.-
   H+ + Methylglyoxal + Nicotinamide adenine dinucleotide phosphate - reduced → Acetol + Nicotinamide adenine dinucleotide phosphate  (cytosol)
   Genes: WP_048598043.1 or WP_048599318.1

3. D-Lactaldehyde:NAD+ 1-oxidoreductase (LALDO2x), EC 1.1.1.79
   H+ + Methylglyoxal + Nicotinamide adenine dinucleotide - reduced → D-Lactaldehyde + Nicotinamide adenine dinucleotide  (cytosol)

4. Lactoylglutathione lyase (LGTHL), EC 4.4.1.5
   Reduced glutathione + Methylglyoxal → (R)-S-Lactoylglutathione  (cytosol)
   Genes: OLX08_RS04140

5. Hydroxyacylglutathione hydrolase (GLYOX), EC 3.1.2.6
   H2O + (R)-S-Lactoylglutathione → Reduced glutathione + H+ + D-Lactate  (cytosol)
   Genes: WP_048600215.1

Genes: WP_048598043.1, WP_048599318.1, WP_048600215.1, OLX08_RS04140